Cytokinins 7-N-glucoside biosynthesis

Organism: Brassica oleracea
Source: Plant Reactome R-BOL-1119292; GO: cytokinin biosynthetic process (GO:0009691)

Inferred computationally, by protein orthology, from the curated rice pathway; names of forms and residue numbers follow that pathway's proteins.

Part of: Hormone signaling, transport, and metabolism

Steps (the source gives no order):

(1) trans-zeatin+UDP-D-glucose->trans-zeatin-7-N-glucoside+UDP
Inputs: trans-zeatin + UDP-Glc
Outputs: trans-zeatin-7-N-glucoside + UDP
Location: cytosol
Where:
  UDP-Glc = UDP-alpha-D-glucose(2-)

(2) dihydrozeatin+UDP-D-glucose->dihydrozeatin-7-N-dihydrozeatin+UDP
Inputs: dihydrozeatin + UDP-Glc
Outputs: dihydrozeatin-7-N-dihydrozeatin + UDP
Location: cytosol

(3) isopentenyladenine+UDP-D-glucose->isopentenyladenine-7-N-glucoside+UDP
Inputs: isopentenyladenine + UDP-Glc
Outputs: isopentenyladenine-7-N-glucoside + UDP
Location: cytosol
Where:
  isopentenyladenine = N(6)-dimethylallyladenine

(4) benzyladenine+UDP-D-glucose->benzyladenine-7-N-glucoside+UDP
Inputs: benzyladenine + UDP-Glc
Outputs: benzyladenine-7-N-glucoside + UDP
Location: cytosol
Where:
  benzyladenine = N-benzyladenine

(5) kinetin+UDP-D-glucose->kinetin-7-N-glucoside+UDP
Inputs: kinetin + UDP-Glc
Outputs: kinetin-7-N-glucoside + UDP
Location: cytosol

(6) cis-zeatin+UDP-D-glucose->cis-zeatin-7-N-glucoside+UDP
Inputs: cis-zeatin + UDP-Glc
Outputs: cis-zeatin-7-N-glucoside + UDP
Location: cytosol
Catalyst: UDP glucosyltransferase, hexosyltransferase activity (EC 2.4.1)
Where:
  UDP glucosyltransferase = any of Homologues of cytokinin-N-glucosyltransferase (LOC_OS07G13800.1), Homologues of UDP-glucoronosyl and UDP-glucosyl transferase domain containing protein (LOC_OS07G13770.1), Homologues of flavonol-3-O-glycoside-7-O-glucosyltransferase 1 (LOC_OS01G08090.1)
  Homologues of cytokinin-N-glucosyltransferase (LOC_OS07G13800.1) = any of LOC106316806, LOC106316095, LOC106328957, LOC106292717, LOC106310409, LOC106316160, LOC106310844, LOC106316599, LOC106310389, LOC106312877, LOC106333367, LOC106332088, LOC106322516, LOC106308248, LOC106316927, LOC106318862, LOC106313790
  Homologues of UDP-glucoronosyl and UDP-glucosyl transferase domain containing protein (LOC_OS07G13770.1) = any of LOC106316806, LOC106316095, LOC106328957, LOC106292717, LOC106316599, LOC106316160, LOC106310389, LOC106312877, LOC106333367, LOC106332088, LOC106308248, LOC106316927, LOC106318862, LOC106313790
  Homologues of flavonol-3-O-glycoside-7-O-glucosyltransferase 1 (LOC_OS01G08090.1) = any of LOC106340863, LOC106310173

(7) trans-zeatin-O-glucoside+UDP-D-glucose->trans-zeatin-O-glucoside-7-N-glucoside+UDP
Inputs: trans-zeatin-O-glucoside + UDP-Glc
Outputs: trans-zeatin-O-glucoside-7-N-glucoside + UDP
Location: cytosol

Participating genes (19): LOC106292717, LOC106308248, LOC106310173, LOC106310389, LOC106310409, LOC106310844, LOC106312877, LOC106313790, LOC106316095, LOC106316160, LOC106316599, LOC106316806, LOC106316927, LOC106318862, LOC106322516, LOC106328957, LOC106332088, LOC106333367, LOC106340863